DTTP biosynthesis in Paenisporosarcina cavernae

Class: Pyrimidine metabolism. Proteins placed by automatic annotation (unreviewed entries).

Member: thymidylate synthase (EC 2.1.1.45). Genes: thyA (D3873_05925, A0A385YSF5)
  dUMP + (6R)-5,10-methylene-5,6,7,8-tetrahydrofolate = 7,8-dihydrofolate + dTMP [RHEA:12104]
